Heme O biosynthesis in Plesiocystis pacifica SIR-1

Class: Porphyrin-containing compound metabolism. Proteins placed by automatic annotation (unreviewed entries).

Sub-pathway: heme O from protoheme
Step 1 of 1: heme o synthase (EC 2.5.1.141). Genes: ctaB (PPSIR1_01102, A6GFL6)
  heme b + (2E,6E)-farnesyl diphosphate + H2O = Fe(II)-heme o + diphosphate [RHEA:28070]
